Organism: Actinokineospora bangkokensis. Proteins placed by automatic annotation (unreviewed entries).

Sub-pathway: glycine from L-threonine
Step 1 of 2: L-threonine 3-dehydrogenase (EC 1.1.1.103). Genes: tdh (BJP25_31345, A0A1Q9LG69)
  L-threonine + NAD(+) = (2S)-2-amino-3-oxobutanoate + NADH + H(+) [RHEA:13161]
Step 2 of 2: glycine C-acetyltransferase (EC 2.3.1.29). Genes: kbl (BJP25_31350, A0A1Q9LGP5)
  glycine + acetyl-CoA = (2S)-2-amino-3-oxobutanoate + CoA [RHEA:20736]

Pathway: L-threonine degradation via oxydo-reductase pathway (amino-acid degradation) in Actinokineospora bangkokensis.
